UMP biosynthesis via salvage pathway in Bifidobacterium biavatii DSM 23969

Class: Pyrimidine metabolism. Proteins placed by automatic annotation (unreviewed entries).

Sub-pathway: UMP from uracil
Step 1 of 1: uracil phosphoribosyltransferase (EC 2.4.2.9). Genes: upp (BBIA_0146, A0A086ZNB3)
  UMP + diphosphate = 5-phospho-alpha-D-ribose 1-diphosphate + uracil [RHEA:13017]
